MapMan bin: Chromatin organisation > post-translational histone modification > histone methylation > lysine methylation > histone H3K36 methylation > histone H3K36 methyltransferase (SDG8)
Species: Spirodela polyrhiza
Database: MapMan bin assignment (MapMan store resource 545)
Identifier: 12.3.1.1.9.1
Parent bin: Chromatin organisation > post-translational histone modification > histone methylation > lysine methylation > histone H3K36 methylation

Genes assigned to this bin (1):
- spipo13g0012700
